Glyoxylate Metabolism in Vibrio aerogenes CECT 7868
Subsystem of EMBL GEMs Vibrio aerogenes CECT 7868, a genome-scale metabolic model of Vibrio aerogenes CECT 7868. It holds 3 reactions and 2 genes.
The model file names no subsystems; reactions are grouped by the subsystem or pathway that their identifiers have in BiGG, VMH, KEGG or MetaCyc, so a group may be only a fragment of its pathway.

- ATP + (R)-Glycerate => 3-Phospho-D-glycerate + ADP + H+ in the cytosol. Glycerate kinase (EC 2.7.1.31), encoded by WP_073604264.1.
- Glyoxylate + H+ + NADH => Glycolate + NAD+ in the cytosol. Glycolate dehydrogenase (NAD) (EC 1.1.1.79), encoded by WP_073604650.1.
- Glyoxylate + H+ + NADPH => Glycolate + NADP+ in the cytosol. Glycolate dehydrogenase (NADP) (EC 1.1.1.79), encoded by WP_073604650.1.